Phosphatidylethanolamine biosynthesis in Formicincola oecophyllae

Class: Phospholipid metabolism. Proteins placed by automatic annotation (unreviewed entries).

Sub-pathway: phosphatidylethanolamine from CDP-diacylglycerol
Step 2 of 2: phosphatidylserine decarboxylase (EC 4.1.1.65). Genes: psd (E3E12_01510, A0A4Y6U7F0)
  a 1,2-diacyl-sn-glycero-3-phospho-L-serine + H(+) = a 1,2-diacyl-sn-glycero-3-phosphoethanolamine + CO2 [RHEA:20828]
